MapMan bin: Protein biosynthesis > organelle machinery > plastidial ribosome biogenesis > plastidial ribosome-associated proteins > ribosome biogenesis factor (CGL20)
Species: Spirodela polyrhiza
Database: MapMan bin assignment (MapMan store resource 545)
Identifier: 17.6.2.4.5
Parent bin: Protein biosynthesis > organelle machinery > plastidial ribosome biogenesis > plastidial ribosome-associated proteins

Genes assigned to this bin (1):
- spipo25g0010800
